MapMan bin: Protein biosynthesis > mRNA quality control > NGD No-Go Decay
Species: Zostera marina
Database: MapMan bin assignment (PLAZA 5.0)
Identifier: 17.3.3
Parent bin: Protein biosynthesis > mRNA quality control
Child terms with annotated genes: Protein biosynthesis > mRNA quality control > NGD No-Go Decay > DOM34-HBS1 aberrant mRNA detection complex (3); Protein biosynthesis > mRNA quality control > NGD No-Go Decay > Ribosome-associated Quality Control (RQC) complex (4); Protein biosynthesis > mRNA quality control > NGD No-Go Decay > peptidyl-tRNA hydrolase (VMS1) (1)

Protein biosynthesis > mRNA quality control > NGD No-Go Decay > DOM34-HBS1 aberrant mRNA detection complex (3):
- Zosma04g23230
- Zosma05g02060
- Zosma06g29070

Protein biosynthesis > mRNA quality control > NGD No-Go Decay > Ribosome-associated Quality Control (RQC) complex (4):
- Zosma02g21930
- Zosma04g02170
- Zosma06g25320
- Zosma06g25330

Protein biosynthesis > mRNA quality control > NGD No-Go Decay > peptidyl-tRNA hydrolase (VMS1) (1):
Zosma06g03260
